GDP-alpha-D-mannose biosynthesis in Colletotrichum spinosum

Class: Nucleotide-sugar biosynthesis. Proteins placed by automatic annotation (unreviewed entries).

Sub-pathway: alpha-D-mannose 1-phosphate from D-fructose 6-phosphate
Step 1 of 2: mannose-6-phosphate isomerase (EC 5.3.1.8). Genes: pmi1 (C8035_v008255, A0A4R8QJW1), PMI40 (C8035_v007016, A0A4R8QJY5)
  D-mannose 6-phosphate = D-fructose 6-phosphate [RHEA:12356]
Step 2 of 2: phosphomannomutase (EC 5.4.2.8). Genes: pmm1 (C8035_v004030, A0A4R8PVH5)
  alpha-D-mannose 1-phosphate = D-mannose 6-phosphate [RHEA:11140]

Sub-pathway: GDP-alpha-D-mannose from alpha-D-mannose 1-phosphate (GTP route)
Step 1 of 1: mannose-1-phosphate guanylyltransferase (EC 2.7.7.13). Genes: MPG1 (C8035_v000531, A0A4R8Q5W0)
  alpha-D-mannose 1-phosphate + GTP + H(+) = GDP-alpha-D-mannose + diphosphate [RHEA:15229]
